One subsystem of EMBL GEMs Janibacter anophelis NBRC 107843, a genome-scale metabolic model of Janibacter anophelis NBRC 107843: 4 reactions and 7 genes.
The model file names no subsystems; reactions are grouped by the subsystem or pathway that their identifiers have in BiGG, VMH, KEGG or MetaCyc, so a group may be only a fragment of its pathway.

reaction | equation | compartment | EC | gene rule | PMID
Fatty acid  CoA ligase  hexadecanoate | ATP + CoA + Hexadecanoate (n-C16:0) -> AMP + Palmitoyl-CoA (n-C16:0CoA) + Diphosphate | cytosol | 6.2.1.3 | WP_068312637.1 or WP_068313353.1 or WP_068315298.1 or WP_068317203.1 or WP_068319117.1 or WP_068319172.1 or WP_084360123.1 | -
Fatty acid  CoA ligase  hexadecenoate | ATP + CoA + Hexadecenoate (n-C16:1) -> AMP + Hexadecenoyl-CoA (n-C16:1CoA) + Diphosphate | cytosol | - | WP_068312637.1 or WP_068313353.1 or WP_068315298.1 or WP_068319172.1 or WP_084360123.1 | -
Fatty acid  CoA ligase  octadecanoate | ATP + CoA + Octadecanoate (n-C18:0) -> AMP + Diphosphate + Stearoyl-CoA (n-C18:0CoA) | cytosol | 6.2.1.3 | WP_084360123.1 | -
Fatty acid  CoA ligase  octadecenoate | ATP + CoA + Octadecenoate (n-C18:1) -> AMP + Octadecenoyl-CoA (n-C18:1CoA) + Diphosphate | cytosol | - | WP_068312637.1 or WP_068313353.1 or WP_068315298.1 or WP_068319172.1 or WP_084360123.1 | -

Subsystem: Fatty acid activation